Organism: Chenopodium quinoa
Source: MapMan bin assignment (MapMan store resource 546)

Genes assigned to this bin (3):
- aur62038966-ra
- aur62037326-ra
- aur62002271-ra

MapMan bin: RNA processing > organelle machinery > pre-RNA splicing > plastidial RNA splicing > splicing factor (THA8)
Identifier: 16.6.1.1.12
Parent bin: RNA processing > organelle machinery > pre-RNA splicing > plastidial RNA splicing
